One subsystem of EMBL GEMs Parageobacillus toebii NBRC 107807, a genome-scale metabolic model of Parageobacillus toebii NBRC 107807: 104 reactions and 14 genes.
The model file names no subsystems; reactions are grouped by the subsystem or pathway that their identifiers have in BiGG, VMH, KEGG or MetaCyc, so a group may be only a fragment of its pathway.

1. Acyl-(acyl carrier protein):phosphate acyltransferase (C12:0)
   Dodecanoyl-ACP (n-C12:0ACP) + H+ + Phosphate => Acyl carrier protein + Dodecanoly-phosphate (n-C12:0)  (cytosol)
   Genes: plsX

2. Acyl-phosphate:glycerol-3-phosphate acyltransferase (C12:0)
   Dodecanoly-phosphate (n-C12:0) + Glycerol 3-phosphate => 1-dodecanoyl-sn-glycerol 3-phosphate + H+ + Phosphate  (cytosol)
   Genes: plsY

3. 1-tetradecanoyl-sn-glycerol 3-phosphate O-acyltransferase (n-C12:0), EC 2.3.1.51
   1-dodecanoyl-sn-glycerol 3-phosphate + Dodecanoyl-ACP (n-C12:0ACP) => Acyl carrier protein + 1,2-didodecanoyl-sn-glycerol 3-phosphate  (cytosol)

4. CDP-diacylglycerol synthetase (n-C12:0), EC 2.7.7.41
   CTP + H+ + 1,2-didodecanoyl-sn-glycerol 3-phosphate => CDP-1,2-didodecanoylglycerol + Diphosphate  (cytosol)
   Genes: JTI59_RS06000

5. Phosphatidylglycerol synthase (n-C12:0), EC 2.7.8.5
   CDP-1,2-didodecanoylglycerol + Glycerol 3-phosphate => CMP + H+ + Phosphatidylglycerophosphate (didodecanoyl, n-C12:0)  (cytosol)

6. Phosphatidylglycerol phosphate phosphatase (n-C14:0), EC 3.1.3.27
   H2O + Phosphatidylglycerophosphate (didodecanoyl, n-C12:0) => Phosphatidylglycerol (didodecanoyl, n-C12:0) + Phosphate  (cytosol)

7. Acylphosphatase (C12:0)
   Dodecanoly-phosphate (n-C12:0) + H2O => Dodecanoate (n-C12:0) + 2 H+ + Phosphate  (cytosol)
   Genes: WP_012749139.1

8. 2-acyl-glycerophospho-ethanolamine acyltransferase (n-C12:0)
   2-Acyl-sn-glycero-3-phosphoethanolamine (n-C12:0) + ATP + Dodecanoate (n-C12:0) => AMP + Phosphatidylethanolamine (didodecanoyl, n-C12:0) + Diphosphate  (cytosol)

9. Acyl-(acyl carrier protein):phosphate acyltransferase (C14:0)
   H+ + Myristoyl-ACP (n-C14:0ACP) + Phosphate => Acyl carrier protein + Tetradecanoyl-phosphate (n-C14:0)  (cytosol)
   Genes: plsX

10. Acyl-phosphate:glycerol-3-phosphate acyltransferase (C14:0)
   Glycerol 3-phosphate + Tetradecanoyl-phosphate (n-C14:0) => 1-tetradecanoyl-sn-glycerol 3-phosphate + H+ + Phosphate  (cytosol)
   Genes: plsY

11. 1-tetradecanoyl-sn-glycerol 3-phosphate O-acyltransferase (n-C14:0), EC 2.3.1.51
   1-tetradecanoyl-sn-glycerol 3-phosphate + Myristoyl-ACP (n-C14:0ACP) => Acyl carrier protein + 1,2-ditetradecanoyl-sn-glycerol 3-phosphate  (cytosol)

12. CDP-diacylglycerol synthetase (n-C14:0), EC 2.7.7.41
   CTP + H+ + 1,2-ditetradecanoyl-sn-glycerol 3-phosphate => CDP-1,2-ditetradecanoylglycerol + Diphosphate  (cytosol)
   Genes: JTI59_RS06000

13. Phosphatidylglycerol synthase (n-C14:0)
   CDP-1,2-ditetradecanoylglycerol + Glycerol 3-phosphate => CMP + H+ + Phosphatidylglycerophosphate (ditetradecanoyl, n-C14:0)  (cytosol)

14. Phosphatidylglycerol phosphate phosphatase (n-C14:0)
   H2O + Phosphatidylglycerophosphate (ditetradecanoyl, n-C14:0) => Phosphatidylglycerol (ditetradecanoyl, n-C14:0) + Phosphate  (cytosol)

15. Acylphosphatase (C14:0)
   H2O + Tetradecanoyl-phosphate (n-C14:0) => 2 H+ + Phosphate + Tetradecanoate (n-C14:0)  (cytosol)
   Genes: WP_012749139.1

16. 2-acyl-glycerophospho-ethanolamine acyltransferase (n-C14:0)
   2-Acyl-sn-glycero-3-phosphoethanolamine (n-C14:0) + ATP + Tetradecanoate (n-C14:0) => AMP + Phosphatidylethanolamine (ditetradecanoyl, n-C14:0) + Diphosphate  (cytosol)

17. Acyl-(acyl carrier protein):phosphate acyltransferase (C14:1)
   H+ + Phosphate + Cis-tetradec-7-enoyl-[acyl-carrier protein] (n-C14:1) => Acyl carrier protein + Tetradecanoyl-phosphate (n-C14:1)  (cytosol)
   Genes: plsX

18. Acyl-phosphate:glycerol-3-phosphate acyltransferase (C14:1)
   Glycerol 3-phosphate + Tetradecanoyl-phosphate (n-C14:1) => 1-tetradec-7-enoyl-sn-glycerol 3-phosphate + H+ + Phosphate  (cytosol)
   Genes: plsY

19. 1-tetradec-7-enoyl-sn-glycerol 3-phosphate O-acyltransferase (n-C14:1), EC 2.3.1.51
   1-tetradec-7-enoyl-sn-glycerol 3-phosphate + Cis-tetradec-7-enoyl-[acyl-carrier protein] (n-C14:1) => Acyl carrier protein + 1,2-ditetradec-7-enoyl-sn-glycerol 3-phosphate  (cytosol)

20. CDP-diacylglycerol synthetase (n-C14:1), EC 2.7.7.41
   CTP + H+ + 1,2-ditetradec-7-enoyl-sn-glycerol 3-phosphate => CDP-1,2-ditetradec-7-enoylglycerol + Diphosphate  (cytosol)

21. Phosphatidylglycerol synthase (n-C14:1)
   CDP-1,2-ditetradec-7-enoylglycerol + Glycerol 3-phosphate => CMP + H+ + Phosphatidylglycerophosphate (ditetradec-7-enoyl, n-C14:1)  (cytosol)

22. Phosphatidylglycerol phosphate phosphatase (n-C14:1)
   H2O + Phosphatidylglycerophosphate (ditetradec-7-enoyl, n-C14:1) => Phosphatidylglycerol (ditetradec-7-enoyl, n-C14:1) + Phosphate  (cytosol)

23. Acylphosphatase (C14:1)
   H2O + Tetradecanoyl-phosphate (n-C14:1) => 2 H+ + Phosphate + Tetradecenoate (n-C14:1)  (cytosol)
   Genes: WP_012749139.1

24. 2-acyl-glycerophospho-ethanolamine acyltransferase (n-C14:1)
   2-Acyl-sn-glycero-3-phosphoethanolamine (n-C14:1) + ATP + Tetradecenoate (n-C14:1) => AMP + Phosphatidylethanolamine (ditetradec-7-enoyl, n-C14:1) + Diphosphate  (cytosol)

25. Acyl-(acyl carrier protein):phosphate acyltransferase (C16:0)
   H+ + Palmitoyl-ACP (n-C16:0ACP) + Phosphate => Acyl carrier protein + Hexadecanoyl-phosphate (n-C16:0)  (cytosol)
   Genes: plsX

26. Acyl-phosphate:glycerol-3-phosphate acyltransferase (C16:0)
   Glycerol 3-phosphate + Hexadecanoyl-phosphate (n-C16:0) => 1-hexadecanoyl-sn-glycerol 3-phosphate + H+ + Phosphate  (cytosol)
   Genes: plsY

27. 1-hexadecanoyl-sn-glycerol 3-phosphate O-acyltransferase (n-C16:0), EC 2.3.1.51
   1-hexadecanoyl-sn-glycerol 3-phosphate + Palmitoyl-ACP (n-C16:0ACP) => Acyl carrier protein + 1,2-dihexadecanoyl-sn-glycerol 3-phosphate  (cytosol)
   Genes: JTI59_RS08505

28. CDP-diacylglycerol synthetase (n-C16:0), EC 2.7.7.41
   CTP + H+ + 1,2-dihexadecanoyl-sn-glycerol 3-phosphate => CDP-1,2-dihexadecanoylglycerol + Diphosphate  (cytosol)
   Genes: JTI59_RS06000

29. Phosphatidylglycerol synthase (n-C16:0), EC 2.7.8.5
   CDP-1,2-dihexadecanoylglycerol + Glycerol 3-phosphate => CMP + H+ + Phosphatidylglycerophosphate (dihexadecanoyl, n-C16:0)  (cytosol)

30. Phosphatidylglycerol phosphate phosphatase (n-C16:0), EC 3.1.3.27
   H2O + Phosphatidylglycerophosphate (dihexadecanoyl, n-C16:0) => Phosphatidylglycerol (dihexadecanoyl, n-C16:0) + Phosphate  (cytosol)

31. Acylphosphatase (C16:0)
   H2O + Hexadecanoyl-phosphate (n-C16:0) => 2 H+ + Hexadecanoate (n-C16:0) + Phosphate  (cytosol)
   Genes: WP_012749139.1

32. 2-acyl-glycerophospho-ethanolamine acyltransferase (n-C16:0), EC 2.3.1.40
   2-Acyl-sn-glycero-3-phosphoethanolamine (n-C16:0) + ATP + Hexadecanoate (n-C16:0) => AMP + Phosphatidylethanolamine (dihexadecanoyl, n-C16:0) + Diphosphate  (cytosol)

33. Acyl-(acyl carrier protein):phosphate acyltransferase (C16:1)
   H+ + Cis-hexadec-9-enoyl-[acyl-carrier protein] (n-C16:1) + Phosphate => Acyl carrier protein + Hexadecanoyl-phosphate (n-C16:1)  (cytosol)
   Genes: plsX

34. Acyl-phosphate:glycerol-3-phosphate acyltransferase (C16:1)
   Glycerol 3-phosphate + Hexadecanoyl-phosphate (n-C16:1) => 1-hexadec-9-enoyl-sn-glycerol 3-phosphate + H+ + Phosphate  (cytosol)
   Genes: plsY

35. 1-hexadec-7-enoyl-sn-glycerol 3-phosphate O-acyltransferase (n-C16:1), EC 2.3.1.51
   1-hexadec-9-enoyl-sn-glycerol 3-phosphate + Cis-hexadec-9-enoyl-[acyl-carrier protein] (n-C16:1) => Acyl carrier protein + 1,2-dihexadec-9-enoyl-sn-glycerol 3-phosphate  (cytosol)
   Genes: JTI59_RS08505

36. CDP-diacylglycerol synthetase (n-C16:1), EC 2.7.7.41
   CTP + H+ + 1,2-dihexadec-9-enoyl-sn-glycerol 3-phosphate => CDP-1,2-dihexadec-9-enoylglycerol + Diphosphate  (cytosol)
   Genes: JTI59_RS06000

37. Phosphatidylglycerol synthase (n-C16:1), EC 2.7.8.5
   CDP-1,2-dihexadec-9-enoylglycerol + Glycerol 3-phosphate => CMP + H+ + Phosphatidylglycerophosphate (dihexadec-9-enoyl, n-C16:1)  (cytosol)

38. Phosphatidylglycerol phosphate phosphatase (n-C16:1), EC 3.1.3.27
   H2O + Phosphatidylglycerophosphate (dihexadec-9-enoyl, n-C16:1) => Phosphatidylglycerol (dihexadec-9-enoyl, n-C16:1) + Phosphate  (cytosol)

39. Acylphosphatase (C16:1)
   H2O + Hexadecanoyl-phosphate (n-C16:1) => 2 H+ + Hexadecenoate (n-C16:1) + Phosphate  (cytosol)
   Genes: WP_012749139.1

40. Acyl-(acyl carrier protein):phosphate acyltransferase (C18:0)
   H+ + Octadecanoyl-ACP (n-C18:0ACP) + Phosphate => Acyl carrier protein + Octadecanoyl-phosphate (n-C18:0)  (cytosol)
   Genes: plsX

41. Acyl-phosphate:glycerol-3-phosphate acyltransferase (C18:0)
   Glycerol 3-phosphate + Octadecanoyl-phosphate (n-C18:0) => 1-octadecanoyl-sn-glycerol 3-phosphate + H+ + Phosphate  (cytosol)
   Genes: plsY

42. 1-octadecanoyl-sn-glycerol 3-phosphate O-acyltransferase (n-C18:0), EC 2.3.1.51
   1-octadecanoyl-sn-glycerol 3-phosphate + Octadecanoyl-ACP (n-C18:0ACP) => Acyl carrier protein + 1,2-dioctadecanoyl-sn-glycerol 3-phosphate  (cytosol)
   Genes: JTI59_RS08505

43. CDP-diacylglycerol synthetase (n-C18:0), EC 2.7.7.41
   CTP + H+ + 1,2-dioctadecanoyl-sn-glycerol 3-phosphate => CDP-1,2-dioctadecanoylglycerol + Diphosphate  (cytosol)
   Genes: JTI59_RS06000

44. Phosphatidylglycerol synthase (n-C18:0), EC 2.7.8.5
   CDP-1,2-dioctadecanoylglycerol + Glycerol 3-phosphate => CMP + H+ + Phosphatidylglycerophosphate (dioctadecanoyl, n-C18:0)  (cytosol)

45. Phosphatidylglycerol phosphate phosphatase (n-C18:0), EC 3.1.3.27
   H2O + Phosphatidylglycerophosphate (dioctadecanoyl, n-C18:0) => Phosphatidylglycerol (dioctadecanoyl, n-C18:0) + Phosphate  (cytosol)

46. Phosphatidylserine syntase (n-C18:0), EC 2.7.8.8
   CDP-1,2-dioctadecanoylglycerol + L-Serine => CMP + H+ + Phosphatidylserine (dioctadecanoyl, n-C18:0)  (cytosol)
   Genes: pssA

47. Phosphatidylserine decarboxylase (n-C18:0), EC 4.1.1.65
   H+ + Phosphatidylserine (dioctadecanoyl, n-C18:0) => CO2 + Phosphatidylethanolamine (dioctadecanoyl, n-C18:0)  (cytosol)

48. Acylphosphatase (C18:0)
   H2O + Octadecanoyl-phosphate (n-C18:0) => 2 H+ + Octadecanoate (n-C18:0) + Phosphate  (cytosol)
   Genes: WP_012749139.1

49. Acyl-(acyl carrier protein):phosphate acyltransferase (C18:1)
   H+ + Cis-octadec-11-enoyl-[acyl-carrier protein] (n-C18:1) + Phosphate => Acyl carrier protein + Octadecanoyl-phosphate (n-C18:1)  (cytosol)
   Genes: plsX

50. Acyl-phosphate:glycerol-3-phosphate acyltransferase (C18:1)
   Glycerol 3-phosphate + Octadecanoyl-phosphate (n-C18:1) => 1-octadec-11-enoyl-sn-glycerol 3-phosphate + H+ + Phosphate  (cytosol)
   Genes: plsY

51. 1-octadec-7-enoyl-sn-glycerol 3-phosphate O-acyltransferase (n-C18:1), EC 2.3.1.51
   1-octadec-11-enoyl-sn-glycerol 3-phosphate + Cis-octadec-11-enoyl-[acyl-carrier protein] (n-C18:1) => Acyl carrier protein + 1,2-dioctadec-11-enoyl-sn-glycerol 3-phosphate  (cytosol)
   Genes: JTI59_RS08505

52. CDP-diacylglycerol synthetase (n-C18:1), EC 2.7.7.41
   CTP + H+ + 1,2-dioctadec-11-enoyl-sn-glycerol 3-phosphate => CDP-1,2-dioctadec-11-enoylglycerol + Diphosphate  (cytosol)
   Genes: JTI59_RS06000

53. Phosphatidylglycerol synthase (n-C18:1), EC 2.7.8.5
   CDP-1,2-dioctadec-11-enoylglycerol + Glycerol 3-phosphate => CMP + H+ + Phosphatidylglycerophosphate (dioctadec-11-enoyl, n-C18:1)  (cytosol)

54. Phosphatidylglycerol phosphate phosphatase (n-C18:1), EC 3.1.3.27
   H2O + Phosphatidylglycerophosphate (dioctadec-11-enoyl, n-C18:1) => Phosphatidylglycerol (dioctadec-11-enoyl, n-C18:1) + Phosphate  (cytosol)

55. Acylphosphatase (C18:1)
   H2O + Octadecanoyl-phosphate (n-C18:1) => 2 H+ + Octadecenoate (n-C18:1) + Phosphate  (cytosol)
   Genes: WP_012749139.1

56. 2-acyl-glycerophospho-ethanolamine acyltransferase (n-C18:1)
   2-Acyl-sn-glycero-3-phosphoethanolamine (n-C18:1) + ATP + Octadecenoate (n-C18:1) => AMP + Phosphatidylethanolamine (dioctadec-11-enoyl, n-C18:1) + Diphosphate  (cytosol)

57. Diacylglycerol kinase (n-C14:1)
   1,2-Diacyl-sn-glycerol (ditetradec-7-enoyl, n-C14:1) + ATP => ADP + H+ + 1,2-ditetradec-7-enoyl-sn-glycerol 3-phosphate  (cytosol)
   Genes: WP_062755881.1

58. Diacylglycerol kinase (n-C18:0)
   1,2-Diacyl-sn-glycerol (dioctadecanoyl, n-C18:0) + ATP => ADP + H+ + 1,2-dioctadecanoyl-sn-glycerol 3-phosphate  (cytosol)
   Genes: WP_062755881.1

59. Lysophospholipase L2 (2-acylglycerophosphoethanolamine, n-C18:0), EC 3.1.1.5
   2-Acyl-sn-glycero-3-phosphoethanolamine (n-C18:0) + H2O => Sn-Glycero-3-phosphoethanolamine + H+ + Octadecanoate (n-C18:0)  (cytosol)
   Genes: JTI59_RS05630

60. Glycerophosphodiester phosphodiesterase (Glycerophosphoethanolamine), EC 3.1.4.46
   Sn-Glycero-3-phosphoethanolamine + H2O => Ethanolamine + Glycerol 3-phosphate + H+  (cytosol)
   Genes: JTI59_RS07840 or WP_073967946.1

61. Glycerol-3-phosphate acyltransferase (C12:0), EC 2.3.1.15
   Dodecanoyl-ACP (n-C12:0ACP) + Glycerol 3-phosphate => 1-dodecanoyl-sn-glycerol 3-phosphate + Acyl carrier protein  (cytosol)
   Genes: plsX

62. Glycerol-3-phosphate acyltransferase (C14:0), EC 2.3.1.15
   Glycerol 3-phosphate + Myristoyl-ACP (n-C14:0ACP) => 1-tetradecanoyl-sn-glycerol 3-phosphate + Acyl carrier protein  (cytosol)
   Genes: plsX

63. Glycerol-3-phosphate acyltransferase (C16:0), EC 2.3.1.15
   Glycerol 3-phosphate + Palmitoyl-ACP (n-C16:0ACP) => 1-hexadecanoyl-sn-glycerol 3-phosphate + Acyl carrier protein  (cytosol)
   Genes: plsY or plsX

64. Glycerol-3-phosphate acyltransferase (C16:1), EC 2.3.1.15
   Glycerol 3-phosphate + Cis-hexadec-9-enoyl-[acyl-carrier protein] (n-C16:1) => 1-hexadec-9-enoyl-sn-glycerol 3-phosphate + Acyl carrier protein  (cytosol)
   Genes: plsY or plsX

65. Glycerol-3-phosphate acyltransferase (C18:0), EC 2.3.1.15
   Glycerol 3-phosphate + Octadecanoyl-ACP (n-C18:0ACP) => 1-octadecanoyl-sn-glycerol 3-phosphate + Acyl carrier protein  (cytosol)
   Genes: plsY or plsX

66. Glycerol-3-phosphate acyltransferase (C18:1), EC 2.3.1.15
   Glycerol 3-phosphate + Cis-octadec-11-enoyl-[acyl-carrier protein] (n-C18:1) => 1-octadec-11-enoyl-sn-glycerol 3-phosphate + Acyl carrier protein  (cytosol)
   Genes: plsY or plsX

67. Glycerol-3-phosphate dehydrogenase (NAD), EC 1.1.1.94
   Glycerol 3-phosphate + Nicotinamide adenine dinucleotide <=> Dihydroxyacetone phosphate + H+ + Nicotinamide adenine dinucleotide - reduced  (cytosol)
   Genes: WP_062752732.1 or WP_062753829.1

68. Glycerol 3 phosphate dehydrogenase  menaquinone 7
   Glycerol 3-phosphate + Menaquinone 7 => Dihydroxyacetone phosphate + Menaquinol 7  (cytosol)
   Genes: WP_062752679.1

69. Phospholipase A1 (phosphatidylethanolamine, n-C12:0) (periplasm)
   H2O + Phosphatidylethanolamine (didodecanoyl, n-C12:0) => 2-Acyl-sn-glycero-3-phosphoethanolamine (n-C12:0) + Dodecanoate (n-C12:0) + H+  (periplasm)

70. Phospholipase A1 (phosphatidylethanolamine, n-C14:0) (periplasm)
   H2O + Phosphatidylethanolamine (ditetradecanoyl, n-C14:0) => 2-Acyl-sn-glycero-3-phosphoethanolamine (n-C14:0) + H+ + Tetradecanoate (n-C14:0)  (periplasm)

71. Phospholipase A1 (phosphatidylethanolamine, n-C14:1) (periplasm)
   H2O + Phosphatidylethanolamine (ditetradec-7-enoyl, n-C14:1) => 2-Acyl-sn-glycero-3-phosphoethanolamine (n-C14:1) + H+ + Tetradecenoate (n-C14:1)  (periplasm)

72. Phospholipase A1 (phosphatidylethanolamine, n-C16:0) (periplasm), EC 3.1.1.32
   H2O + Phosphatidylethanolamine (dihexadecanoyl, n-C16:0) => 2-Acyl-sn-glycero-3-phosphoethanolamine (n-C16:0) + H+ + Hexadecanoate (n-C16:0)  (periplasm)

73. Phospholipase A1 (phosphatidylethanolamine, n-C18:0) (periplasm), EC 3.1.1.32
   H2O + Phosphatidylethanolamine (dioctadecanoyl, n-C18:0) => 2-Acyl-sn-glycero-3-phosphoethanolamine (n-C18:0) + H+ + Octadecanoate (n-C18:0)  (periplasm)

74. Phospholipase A1 (phosphatidylethanolamine, n-C18:1) (periplasm)
   H2O + Phosphatidylethanolamine (dioctadec-11-enoyl, n-C18:1) => 2-Acyl-sn-glycero-3-phosphoethanolamine (n-C18:1) + H+ + Octadecenoate (n-C18:1)  (periplasm)

75. Cardiolipin hydrolase (periplasm, n-C12:0)
   Cardiolipin (tetradodecanoyl, n-C12:0) + H2O => H+ + 1,2-didodecanoyl-sn-glycerol 3-phosphate + Phosphatidylglycerol (didodecanoyl, n-C12:0)  (periplasm)

76. Phospholipase A2 (phosphatidate, n-C12:0) (periplasm), EC 3.1.1.4
   H2O + 1,2-didodecanoyl-sn-glycerol 3-phosphate => 1-dodecanoyl-sn-glycerol 3-phosphate + Dodecanoate (n-C12:0) + H+  (periplasm)

77. Lysophospholipase L1 (2-acylglycerophosphotidate, n-C12:0) (periplasm), EC 3.1.1.5
   1-dodecanoyl-sn-glycerol 3-phosphate + H2O => Dodecanoate (n-C12:0) + Glycerol 3-phosphate + H+  (periplasm)

78. Cardiolipin synthase (periplasmic, n-C12:0)
   2 Phosphatidylglycerol (didodecanoyl, n-C12:0) <=> Cardiolipin (tetradodecanoyl, n-C12:0) + Glycerol  (periplasm)
   Genes: WP_062756264.1

79. Cardiolipin synthase (periplasmic, n-C14:0)
   2 Phosphatidylglycerol (ditetradecanoyl, n-C14:0) <=> Cardiolipin (tetratetradecanoyl, n-C14:0) + Glycerol  (periplasm)
   Genes: WP_062756264.1

80. Cardiolipin hydrolase (periplasm, n-C14:0)
   Cardiolipin (tetratetradecanoyl, n-C14:0) + H2O => H+ + 1,2-ditetradecanoyl-sn-glycerol 3-phosphate + Phosphatidylglycerol (ditetradecanoyl, n-C14:0)  (periplasm)

81. Phospholipase A2 (phosphatidate, n-C14:0) (periplasm), EC 3.1.1.4
   H2O + 1,2-ditetradecanoyl-sn-glycerol 3-phosphate => 1-tetradecanoyl-sn-glycerol 3-phosphate + H+ + Tetradecanoate (n-C14:0)  (periplasm)

82. Lysophospholipase L1 (2-acylglycerophosphotidate, n-C14:0) (periplasm), EC 3.1.1.5
   1-tetradecanoyl-sn-glycerol 3-phosphate + H2O => Glycerol 3-phosphate + H+ + Tetradecanoate (n-C14:0)  (periplasm)

83. Cardiolipin synthase (periplasmic, n-C14:1)
   2 Phosphatidylglycerol (ditetradec-7-enoyl, n-C14:1) <=> Cardiolipin (tetratetradec-7-enoyl, n-C14:1) + Glycerol  (periplasm)
   Genes: WP_062756264.1

84. Cardiolipin hydrolase (periplasm, n-C14:1)
   Cardiolipin (tetratetradec-7-enoyl, n-C14:1) + H2O => H+ + 1,2-ditetradec-7-enoyl-sn-glycerol 3-phosphate + Phosphatidylglycerol (ditetradec-7-enoyl, n-C14:1)  (periplasm)

85. Phosphatidate phosphatase (periplasmic, n-C14:1)
   H2O + 1,2-ditetradec-7-enoyl-sn-glycerol 3-phosphate => 1,2-Diacyl-sn-glycerol (ditetradec-7-enoyl, n-C14:1) + Phosphate  (periplasm)

86. Phospholipase A2 (phosphatidate, n-C14:1) (periplasm), EC 3.1.1.4
   H2O + 1,2-ditetradec-7-enoyl-sn-glycerol 3-phosphate => 1-tetradec-7-enoyl-sn-glycerol 3-phosphate + H+ + Tetradecenoate (n-C14:1)  (periplasm)

87. Lysophospholipase L1 (2-acylglycerophosphotidate, n-C14:1) (periplasm), EC 3.1.1.5
   1-tetradec-7-enoyl-sn-glycerol 3-phosphate + H2O => Glycerol 3-phosphate + H+ + Tetradecenoate (n-C14:1)  (periplasm)

88. Cardiolipin synthase (periplasmic, n-C16:0)
   2 Phosphatidylglycerol (dihexadecanoyl, n-C16:0) <=> Cardiolipin (tetrahexadecanoyl, n-C16:0) + Glycerol  (periplasm)
   Genes: WP_062756264.1

89. Cardiolipin hydrolase (periplasm, n-C16:0)
   Cardiolipin (tetrahexadecanoyl, n-C16:0) + H2O => H+ + 1,2-dihexadecanoyl-sn-glycerol 3-phosphate + Phosphatidylglycerol (dihexadecanoyl, n-C16:0)  (periplasm)

90. Phospholipase A2 (phosphatidate, n-C16:0) (periplasm), EC 3.1.1.4
   H2O + 1,2-dihexadecanoyl-sn-glycerol 3-phosphate => 1-hexadecanoyl-sn-glycerol 3-phosphate + H+ + Hexadecanoate (n-C16:0)  (periplasm)

91. Lysophospholipase L1 (2-acylglycerophosphotidate, n-C16:0) (periplasm), EC 3.1.1.5
   1-hexadecanoyl-sn-glycerol 3-phosphate + H2O => Glycerol 3-phosphate + H+ + Hexadecanoate (n-C16:0)  (periplasm)

92. Cardiolipin synthase (periplasmic, n-C16:1)
   2 Phosphatidylglycerol (dihexadec-9-enoyl, n-C16:1) <=> Cardiolipin (tetrahexadec-9-enoyl, n-C16:1) + Glycerol  (periplasm)
   Genes: WP_062756264.1

93. Cardiolipin hydrolase (periplasm, n-C16:1)
   Cardiolipin (tetrahexadec-9-enoyl, n-C16:1) + H2O => H+ + 1,2-dihexadec-9-enoyl-sn-glycerol 3-phosphate + Phosphatidylglycerol (dihexadec-9-enoyl, n-C16:1)  (periplasm)

94. Phospholipase A2 (phosphatidate, n-C16:1) (periplasm)
   H2O + 1,2-dihexadec-9-enoyl-sn-glycerol 3-phosphate => 1-hexadec-9-enoyl-sn-glycerol 3-phosphate + H+ + Hexadecenoate (n-C16:1)  (periplasm)

95. Lysophospholipase L1 (2-acylglycerophosphotidate, n-C16:1) (periplasm)
   1-hexadec-9-enoyl-sn-glycerol 3-phosphate + H2O => Glycerol 3-phosphate + H+ + Hexadecenoate (n-C16:1)  (periplasm)

96. Cardiolipin synthase (periplasmic, n-C18:0)
   2 Phosphatidylglycerol (dioctadecanoyl, n-C18:0) <=> Cardiolipin (tetraoctadecanoyl, n-C18:0) + Glycerol  (periplasm)
   Genes: WP_062756264.1

97. Cardiolipin hydrolase (periplasm, n-C18:0)
   Cardiolipin (tetraoctadecanoyl, n-C18:0) + H2O => H+ + 1,2-dioctadecanoyl-sn-glycerol 3-phosphate + Phosphatidylglycerol (dioctadecanoyl, n-C18:0)  (periplasm)

98. Phosphatidate phosphatase (periplasmic, n-C18:0)
   H2O + 1,2-dioctadecanoyl-sn-glycerol 3-phosphate => 1,2-Diacyl-sn-glycerol (dioctadecanoyl, n-C18:0) + Phosphate  (periplasm)

99. Phospholipase A2 (phosphatidate, n-C18:0) (periplasm), EC 3.1.1.4
   H2O + 1,2-dioctadecanoyl-sn-glycerol 3-phosphate => 1-octadecanoyl-sn-glycerol 3-phosphate + H+ + Octadecanoate (n-C18:0)  (periplasm)

100. Lysophospholipase L1 (2-acylglycerophosphotidate, n-C18:0) (periplasm), EC 3.1.1.5
   1-octadecanoyl-sn-glycerol 3-phosphate + H2O => Glycerol 3-phosphate + H+ + Octadecanoate (n-C18:0)  (periplasm)

101. Cardiolipin synthase (periplasmic, n-C18:1)
   2 Phosphatidylglycerol (dioctadec-11-enoyl, n-C18:1) <=> Cardiolipin (tetraoctadec-11-enoyl, n-C18:1) + Glycerol  (periplasm)
   Genes: WP_062756264.1

102. Cardiolipin hydrolase (periplasm, n-C18:1)
   Cardiolipin (tetraoctadec-11-enoyl, n-C18:1) + H2O => H+ + 1,2-dioctadec-11-enoyl-sn-glycerol 3-phosphate + Phosphatidylglycerol (dioctadec-11-enoyl, n-C18:1)  (periplasm)

103. Phospholipase A2 (phosphatidate, n-C18:1) (periplasm)
   H2O + 1,2-dioctadec-11-enoyl-sn-glycerol 3-phosphate => 1-octadec-11-enoyl-sn-glycerol 3-phosphate + H+ + Octadecenoate (n-C18:1)  (periplasm)

104. Lysophospholipase L1 (2-acylglycerophosphotidate, n-C18:1) (periplasm)
   1-octadec-11-enoyl-sn-glycerol 3-phosphate + H2O => Glycerol 3-phosphate + H+ + Octadecenoate (n-C18:1)  (periplasm)

Subsystem: Glycerophospholipid metabolism